One subsystem of EMBL GEMs Rheinheimera salexigens KH87, a genome-scale metabolic model of Rheinheimera salexigens KH87: 4 reactions and 3 genes.
The model file names no subsystems; reactions are grouped by the subsystem or pathway that their identifiers have in BiGG, VMH, KEGG or MetaCyc, so a group may be only a fragment of its pathway.

1. Aldehyde dehydrogenase  propanal  NAD
   H2O + NAD+ + Propanal -> 2 H+ + NADH + Propionate (n-C3:0)  (cytosol)
   Genes: WP_070048222.1

2. FORAMD, EC 3.5.1.49
   H2O + Formamide -> Formate + Ammonium  (cytosol)
   Genes: WP_070050852.1

3. Glyoxalate carboligase, EC 4.1.1.47
   2 Glyoxylate + H+ -> CO2 + 2 Hydroxy 3 oxopropanoate  (cytosol)

4. 2 hydroxy 3 oxopropionate reductase  NAD, EC 1.1.1, 1.1.1.60
   (R)-Glycerate + NAD+ <-> H+ + NADH + 2 Hydroxy 3 oxopropanoate  (cytosol)
   Genes: WP_070050869.1

Subsystem: Carbohydrates and related molecules